fwgem Scytosiphon promiscuus MALE: chitin biosynthesis
Organism: Scytosiphon promiscuus
3 reactions and 11 genes.

1. beta-D-Glucose 6-phosphate ketol-isomerase
   α-D-glucose 6-phosphate ⇌ β-D-fructofuranose 6-phosphate  (cytosol)
   Genes: (S_promiscuus_M_contig46_13898_1) or (S_promiscuus_M_contig12_1845_1) or (S_promiscuus_M_contig18_4293_1) or (S_promiscuus_M_contig46_13898_1 and S_promiscuus_M_contig12_1845_1)

2. alpha-D-Glucose 1-phosphate 1,6-phosphomutase
   α-D-glucopyranose 1-phosphate ⇌ D-glucopyranose 6-phosphate  (cytosol)
   Genes: (S_promiscuus_M_contig2_5103_1) or (S_promiscuus_M_contig21_6187_1) or (S_promiscuus_M_contig23_6792_1) or (S_promiscuus_M_contig9_19002_1) or (S_promiscuus_M_contig74_17720_1)

3. UDP-N-acetyl-D-glucosamine:chitin
   UDP-N-acetyl-α-D-glucosamine + chitin → UDP + chitin  (cytosol)
   Genes: (S_promiscuus_M_contig4_12737_1) or (S_promiscuus_M_contig22_6426_1) or (S_promiscuus_M_contig8_17878_1)

Genes: S_promiscuus_M_contig4_12737_1, S_promiscuus_M_contig22_6426_1, S_promiscuus_M_contig8_17878_1, S_promiscuus_M_contig46_13898_1, S_promiscuus_M_contig12_1845_1, S_promiscuus_M_contig18_4293_1, S_promiscuus_M_contig2_5103_1, S_promiscuus_M_contig21_6187_1, S_promiscuus_M_contig23_6792_1, S_promiscuus_M_contig9_19002_1, S_promiscuus_M_contig74_17720_1